Organism: Hydrogenothermus marinus. Proteins placed by automatic annotation (unreviewed entries).

Sub-pathway: protoheme from protoporphyrin-IX
Step 1 of 1: protoporphyrin ferrochelatase (EC 4.98.1.1); coproporphyrin ferrochelatase (EC 4.99.1.9). Genes: hemH (CLV39_0296, A0A3M0BT34)
  heme b + 2 H(+) = protoporphyrin IX + Fe(2+) [RHEA:22584]
  Fe-coproporphyrin III + 2 H(+) = coproporphyrin III + Fe(2+) [RHEA:49572]

Pathway: protoheme biosynthesis (porphyrin-containing compound metabolism) in Hydrogenothermus marinus.
